Organism: Leptospirillum ferrodiazotrophum. Proteins placed by automatic annotation (unreviewed entries).

Sub-pathway: CoA from (R)-pantothenate
Step 1 of 5: pantothenate kinase (EC 2.7.1.33). Genes: UBAL3_44810098 (C6HU33)
  (R)-pantothenate + ATP = (R)-4'-phosphopantothenate + ADP + H(+) [RHEA:16373]
Step 3 of 5: phosphopantothenoylcysteine decarboxylase (EC 4.1.1.36); phosphopantothenate--cysteine ligase (CTP) (EC 6.3.2.5). Genes: coaBC (UBAL3_95680089, C6I0J6)
  N-[(R)-4-phosphopantothenoyl]-L-cysteine + H(+) = (R)-4'-phosphopantetheine + CO2 [RHEA:16793]
  (R)-4'-phosphopantothenate + L-cysteine + CTP = N-[(R)-4-phosphopantothenoyl]-L-cysteine + CMP + diphosphate + H(+) [RHEA:19397]
Step 4 of 5: pantetheine-phosphate adenylyltransferase (EC 2.7.7.3). Genes: coaD (UBAL3_95680003, C6I0B1)
  (R)-4'-phosphopantetheine + ATP + H(+) = 3'-dephospho-CoA + diphosphate [RHEA:19801]
Step 5 of 5: dephospho-CoA kinase (EC 2.7.1.24). Genes: coaE (UBAL3_94320059, C6HZ16)
  3'-dephospho-CoA + ATP = ADP + CoA + H(+) [RHEA:18245]

Pathway: coenzyme A biosynthesis (cofactor biosynthesis) in Leptospirillum ferrodiazotrophum.
